# Protein modification > phosphorylation > CMGC protein kinase superfamily > protein kinase (GSK)

Organism: Oryza sativa ssp. indica
Source: MapMan bin assignment (PLAZA 5.0)

Genes assigned to this bin (9):
- OsR498G0100374600.01
- OsR498G0100559700.01
- OsR498G0100728700.01
- OsR498G0203300400.01
- OsR498G0307348800.01
- OsR498G0509679200.01
- OsR498G0509991200.01
- OsR498G0612721100.01
- OsR498G1019060000.01

Identifier: 18.4.3.4
Parent bin: Protein modification > phosphorylation > CMGC protein kinase superfamily
